Pathway: Arachidonic acid metabolism - Shewanella piezotolerans
KEGG pathway swp00590
Organism: Shewanella piezotolerans (Prokaryotes > Bacteria > other Gammaproteobacteria > Shewanella)
The steps and any description are KEGG's general ones. This genome's genes are matched to them by orthology.
Class: Metabolism > Lipid metabolism

Reactions:
Phosphatidylcholine <=> Arachidonate. Phosphatidylcholine + H2O <=> 1-Acyl-sn-glycero-3-phosphocholine + Arachidonate (R01317, EC 3.1.1.4). Catalysed by phospholipase A1/A2: swp_4060.
Leukotriene A4 => Leukotriene B4. Leukotriene A4 + H2O <=> Leukotriene B4 (R03057, EC 3.3.2.6). Catalysed by leukotriene-A4 hydrolase: swp_1270.
